MapMan bin: Chromatin organisation > post-translational histone modification > histone deacetylation > HD1 histone deacetylase family > class-I histone deacetylase activities > HDA9-PWR deacetylation complex > component HOS15
Species: Eucalyptus grandis
Database: MapMan bin assignment (PLAZA 5.0)
Identifier: 12.3.2.1.1.1.3
Parent bin: Chromatin organisation > post-translational histone modification > histone deacetylation > HD1 histone deacetylase family > class-I histone deacetylase activities > HDA9-PWR deacetylation complex

Genes assigned to this bin (1):
- LOC104418478 (WD40 repeat-containing protein HOS15)
